7-cyano-7-deazaguanine biosynthesis in Acetohalobium arabaticum DSM 5501

Class: Purine metabolism. Proteins placed by automatic annotation (unreviewed entries).

Member: 6-carboxytetrahydropterin synthase (EC 4.1.2.50). Genes: Acear_1410 (D9QQX9)
  7,8-dihydroneopterin 3'-triphosphate + H2O = 6-carboxy-5,6,7,8-tetrahydropterin + triphosphate + acetaldehyde + 2 H(+) [RHEA:27966]
Member: 7-carboxy-7-deazaguanine synthase (EC 4.3.99.3). Genes: queE (Acear_1409, D9QQX8)
  6-carboxy-5,6,7,8-tetrahydropterin + H(+) = 7-carboxy-7-carbaguanine + NH4(+) [RHEA:27974]
Member: 7-cyano-7-deazaguanine synthase (EC 6.3.4.20). Genes: queC (Acear_1411, D9QQY0)
  7-carboxy-7-carbaguanine + NH4(+) + 2 ATP = 7-cyano-7-carbaguanine + 2 AMP + 2 diphosphate + 2 H(+) [RHEA:27982]
